MapMan bin: Protein translocation > chloroplast > thylakoid membrane Tat translocation system
Species: Zoysia japonica ssp. nagirizaki
Database: MapMan bin assignment (PLAZA 5.0)
Identifier: 23.1.6
Parent bin: Protein translocation > chloroplast
Child terms with annotated genes: Protein translocation > chloroplast > thylakoid membrane Tat translocation system > component Tha4 (2); Protein translocation > chloroplast > thylakoid membrane Tat translocation system > component HCF106 (2)

Protein translocation > chloroplast > thylakoid membrane Tat translocation system > component Tha4 (2):
Zjn_sc00065.1.g01900.1.am.mk, Zjn_sc00019.1.g02560.1.am.mk

Protein translocation > chloroplast > thylakoid membrane Tat translocation system > component HCF106 (2):
- Zjn_sc00006.1.g04980.1.sm.mkhc
- Zjn_sc00090.1.g00470.1.sm.mkhc
